# ATP-dependent chromatin remodeling - Cordyceps militaris
KEGG pathway cmt03082
Organism: Cordyceps militaris (Eukaryotes > Fungi > Ascomycetes > Sordariomycetes)
Derived from the reference map by orthology, which does not show that the pathway is active here.
Class: Genetic Information Processing > Chromosome

## Genes
CCM_06592: chromatin remodelling complex ATPase chain ISW1 [K11654; EC 5.6.2.-]
CCM_07014: CBF/NF-Y family transcription factor, putative [K02326; EC 2.7.7.7]
CCM_03183: chromatin assembly factor 1 subunit C [K10752]
CCM_08411: chromodomain-helicase-DNA-binding protein 4 [K11643; EC 5.6.2.-]
CCM_00128: histone deacetylase RpdA/Rpd3 [K06067; EC 3.5.1.98]
CCM_02633: SWI-SNF complex subunit Snf5, putative [K11648]
CCM_02927: RSC complex subunit (RSC8), putative [K11649]
CCM_07466: SWI-SNF complex subunit (BAF60b), putative [K11650]
CCM_07133: SNF2 family helicase/ATPase (Ino80), putative [K11665; EC 5.6.2.-]
CCM_04260: YL1 nuclear [K11667]
CCM_01259: ubiquitin carboxyl-terminal hydrolase [K05610; EC 3.4.19.12]
CCM_05647: ubiquitin carboxyl-terminal hydrolase 2 [K05610; EC 3.4.19.12]
CCM_04547: reptin [K11338; EC 5.6.2.3]
CCM_04262: chromatin remodeling complex subunit (Arp5), putative [K11672]
CCM_04939: chromatin remodeling complex subunit (Arp8), putative [K11673]
CCM_07764: INO80 chromatin remodeling complex (Ies1), putative [K11675]
CCM_06704: PAPA-1-like conserved region protein [K11676]
CCM_02401: hypothetical protein [K11680]
CCM_05433: chromatin remodeling and histone acetyltransferase complexes subunit (Arp4) putative [K11400]
CCM_00836: helicase SWR1 [K11661; EC 5.6.2.-]
CCM_00923: SWR1-complex protein 4 [K11324]
CCM_01431: histone acetyltransferase subuni, putative [K11341]
CCM_01625: signal transducer, putative [K11664]
CCM_01207: histone H2A [K11251]
CCM_02142: histone H2A [K11251]
CCM_04948: actin family protein [K11662]
CCM_06950: HIT finger domain-containing protein [K11663]
CCM_03125: histone acetylase complex subunit Paf400, putative [K08874]
CCM_00207: histone acetylase complex subunit [K11339]
CCM_04312: CT20 family protein [K11343]
CCM_03870: histone acetyltransferase complex component Epl1 [K11322]
CCM_06191: Histone H4 acetyltransferase, NuA4 complex, Eaf6 [K11344]
CCM_00422: histone acetyltransferase ESA1 [K11304; EC 2.3.1.48]
